Teichoic acid biosynthesis - Anaerocolumna cellulosilytica
KEGG pathway acel00552
Organism: Anaerocolumna cellulosilytica (Prokaryotes > Bacteria > Clostridia > Anaerocolumna)
Projected from a reference pathway through KEGG orthologs, so not all of it need apply to this organism.
Class: Metabolism > Glycan biosynthesis and metabolism

Teichoic acids (TAs) are a class of cell surface glycopolymers found in the cell wall of Gram-positive bacteria. They are anionic polymers consisting of glycerol phosphate (GroP) or ribitol phosphate (RboP) repeat units linked by phosphodiester bonds. There are two types of teichoic acids: wall teichoic acid (WTA), which is attached to peptidoglycan by a disaccharide linkage unit, and lipoteichoic acid (LTA), which is attached to the plasma membrane by the Glc-DAG anchor. The repat units of both WTA and LTA may further be modified by glycosyl residues and/or D-alanine esters, generating structural variations.

Reactions:
- di-trans,poly-cis-Undecaprenyl diphosphate => di-trans,poly-cis-Undecaprenyl phosphate. di-trans,poly-cis-Undecaprenyl diphosphate + H2O <=> di-trans,poly-cis-Undecaprenyl phosphate + Orthophosphate (R05627, EC 3.6.1.27). Catalysed by undecaprenyl-diphosphatase: uppP1 (acsn021_32020); undecaprenyl-diphosphatase: acsn021_02020.
- CDP-glycerol + 4-O-[(2R)-1-Glycerophospho]-N-acetyl-beta-D-mannosaminyl-(1->4)-N-acetyl-alpha-D-glucosaminyl-diphospho-ditrans,octacis-undecaprenol => PolyGroP-WTA. n CDP-glycerol + 4-O-[(2R)-1-Glycerophospho]-N-acetyl-beta-D-mannosaminyl-(1->4)-N-acetyl-alpha-D-glucosaminyl-diphospho-ditrans,octacis-undecaprenol <=> n CMP + PolyGroP-WTA (R12861, EC 2.7.8.12). Catalysed by CDP-glycerol glycerophosphotransferase: acsn021_09340, tagF2 (acsn021_21230), acsn021_38480, acsn021_38500.
- UDP-D-glucose + 1,2-Diacyl-sn-glycerol => beta-Glc-DAG. UDP-D-glucose + 1,2-Diacyl-sn-glycerol <=> UDP + beta-Glc-DAG (R12898, EC 2.4.1.315). Catalysed by processive 1,2-diacylglycerol beta-glucosyltransferase: acsn021_07550.
- UDP-D-glucose + beta-Glc-DAG => Glc2-DAG. UDP-D-glucose + beta-Glc-DAG <=> UDP + Glc2-DAG (R12899, EC 2.4.1.315). Catalysed by processive 1,2-diacylglycerol beta-glucosyltransferase: acsn021_07550.
- Phosphatidylglycerol + Glc2-DAG => GroP-Glc2DAG. Phosphatidylglycerol + Glc2-DAG <=> 1,2-Diacyl-sn-glycerol + GroP-Glc2DAG (R12900, EC 2.7.8.20). Catalysed by lipoteichoic acid synthase: acsn021_40360.
- Phosphatidylglycerol + GroP-Glc2DAG => Polyglycerolphosphate lipoteichoic acid. n Phosphatidylglycerol + GroP-Glc2DAG <=> n 1,2-Diacyl-sn-glycerol + Polyglycerolphosphate lipoteichoic acid (R12901). Catalysed by lipoteichoic acid synthase: acsn021_40360.
- UDP-D-glucose + 1,2-Diacyl-sn-glycerol => alpha-Glc-DAG. UDP-D-glucose + 1,2-Diacyl-sn-glycerol <=> UDP + alpha-Glc-DAG (R12902, EC 2.4.1.337). Catalysed by 1,2-diacylglycerol 3-alpha-glucosyltransferase: acsn021_05690.
- Phosphatidylglycerol + GroP-Gal-Glc-DAG => Polyglycerolphosphate lipoteichoic acid. n Phosphatidylglycerol + GroP-Gal-Glc-DAG <=> n 1,2-Diacyl-sn-glycerol + Polyglycerolphosphate lipoteichoic acid (R12813). Catalysed by lipoteichoic acid synthase: acsn021_40360.

Other genes on the map:
- acsn021_27720: hypothetical protein [K01005; EC 2.7.8.-]
- acsn021_31960: hypothetical protein [K01005; EC 2.7.8.-]
- acsn021_38470: LytR family transcriptional regulator [K01005; EC 2.7.8.-]
